Organism: Pontivivens marinum. Proteins placed by automatic annotation (unreviewed entries).

Sub-pathway: AMP from IMP
Step 1 of 2: adenylosuccinate synthase (EC 6.3.4.4). Genes: purA (SAMN06273572_102125, A0A2C9CSV8)
  IMP + L-aspartate + GTP = N(6)-(1,2-dicarboxyethyl)-AMP + GDP + phosphate + 2 H(+) [RHEA:15753]
Step 2 of 2: adenylosuccinate lyase (EC 4.3.2.2). Genes: SAMN06273572_102396 (A0A2C9CR86)
  (2S)-2-[5-amino-1-(5-phospho-beta-D-ribosyl)imidazole-4-carboxamido]succinate = 5-amino-1-(5-phospho-beta-D-ribosyl)imidazole-4-carboxamide + fumarate [RHEA:23920]
  N(6)-(1,2-dicarboxyethyl)-AMP = fumarate + AMP [RHEA:16853]

Pathway: AMP biosynthesis via de novo pathway (purine metabolism) in Pontivivens marinum.
